lipid IVA biosynthesis (2,3-diamino-2,3-dideoxy-D-glucopyranose-containing) in Paragemmobacter aquarius
Subsystem of Gemmobacter-aquarius (paromita98/RECONSTRUCTION-OF-GENOME-SCALE-METABOLIC-MODEL), a genome-scale metabolic model of Paragemmobacter aquarius. It holds 5 reactions and 2 genes.

- H2O + UDP-3-O-(beta-hydroxymyristoyl)-N-acetylglucosamine <=> Acetate + UDP-3-O-(beta-hydroxymyristoyl)-D-glucosamine in the cytosol. UDP-3-O-[(3R)-3-hydroxymyristoyl]-N-acetylglucosamine amidohydrolase (EC 3.5.1.108), encoded by NZ_CP028918_1_925467_926303. KEGG R04587; MetaNetX MNXR105110.
- UDP-3-O-(beta-hydroxymyristoyl)-D-glucosamine + HMA => H+ + UDP-2,3-bis(3-hydroxytetradecanoyl)glucosamine + ACP in the cytosol. (3R)-3-hydroxymyristoyl-[acyl-carrier protein]:UDP-3-O-[(3R)-3-hydroxymyristoyl]-alpha-D-glucosamine N-acetyltransferase (EC 2.3.1.191), no gene assigned. KEGG R04550; MetaNetX MNXR105007.
- H2O + UDP-2,3-bis(3-hydroxytetradecanoyl)glucosamine => 2 H+ + UMP + Lipid X in the cytosol. UDP-2,3-bis[(3R)-3-hydroxymyristoyl]-alpha-D-glucosamine 2,3-bis[(3R)-3-hydroxymyristoyl]-beta-D-glucosaminyl 1-phosphate phosphohydrolase (EC 3.6.1.54), no gene assigned. KEGG R04549; MetaNetX MNXR105170.
- UDP-2,3-bis(3-hydroxytetradecanoyl)glucosamine + Lipid X <=> UDP + Lipid A disaccharide in the cytosol. UDP-2,3-bis(3-hydroxytetradecanoyl)glucosamine:2,3-bis-(3-hydroxytetradecanoyl)-alpha-D-glucosaminyl-1-phosphate 2,3-bis(3-hydroxytetradecanoyl)-glucosaminyltransferase (EC 2.4.1.182), no gene assigned. KEGG R04606; MetaNetX MNXR101119.
- ATP + Lipid A disaccharide => H+ + ADP + Lipid IV(A) in the cytosol. ATP:2,3,2',3'-tetrakis(3-hydroxytetradecanoyl)-D-glucosaminyl-beta-D-1,6-glucosaminyl-alpha-phosphate 4-O'-phosphotransferase (EC 2.7.1.130), encoded by NZ_CP028918_1_31658_30699. KEGG R04657; MetaNetX MNXR104762.